Phosphatidylglycerol biosynthesis in Exobacillus caeni

Class: Phospholipid metabolism. Proteins placed by automatic annotation (unreviewed entries).

Sub-pathway: phosphatidylglycerol from CDP-diacylglycerol
Step 1 of 2: CDP-diacylglycerol--glycerol-3-phosphate 1-phosphatidyltransferase (EC 2.7.8.5). Genes: pgsA (FCL54_09595, A0A5R9F566)
  a CDP-1,2-diacyl-sn-glycerol + sn-glycerol 3-phosphate = a 1,2-diacyl-sn-glycero-3-phospho-(1'-sn-glycero-3'-phosphate) + CMP + H(+) [RHEA:12593]
